Organism: Aquitalea magnusonii. Proteins placed by automatic annotation (unreviewed entries).

Sub-pathway: L-histidine from 5-phospho-alpha-D-ribose 1-diphosphate
Step 1 of 9: ATP phosphoribosyltransferase (EC 2.4.2.17). Genes: hisG (DFR38_11418, A0A318J6W4), hisG (DLM_3713, A0A3G9GRF7)
  1-(5-phospho-beta-D-ribosyl)-ATP + diphosphate = 5-phospho-alpha-D-ribose 1-diphosphate + ATP [RHEA:18473]
Step 2 of 9: phosphoribosyl-ATP diphosphatase (EC 3.6.1.31). Genes: hisE (DFR38_11410, A0A318JAF5), hisE (DLM_3704, A0A3G9GHE4)
  1-(5-phospho-beta-D-ribosyl)-ATP + H2O = 1-(5-phospho-beta-D-ribosyl)-5'-AMP + diphosphate + H(+) [RHEA:22828]
Step 3 of 9: phosphoribosyl-AMP cyclohydrolase (EC 3.5.4.19); phosphoribosyl-ATP diphosphatase (EC 3.6.1.31). Genes: hisI (DFR38_11411, A0A318JIG7), hisI (DLM_3705, A0A3G9GL28)
  1-(5-phospho-beta-D-ribosyl)-5'-AMP + H2O = 1-(5-phospho-beta-D-ribosyl)-5-[(5-phospho-beta-D-ribosylamino)methylideneamino]imidazole-4-carboxamide [RHEA:20049]
  1-(5-phospho-beta-D-ribosyl)-ATP + H2O = 1-(5-phospho-beta-D-ribosyl)-5'-AMP + diphosphate + H(+) [RHEA:22828]
Step 4 of 9: 1-(5-phosphoribosyl)-5-[(5-phosphoribosylamino)methylideneamino]imidazole-4-carboxamide isomerase (EC 5.3.1.16). Genes: hisA (DFR38_11413, A0A318JA53), hisA (DLM_3707, A0A3G9GMY6)
  1-(5-phospho-beta-D-ribosyl)-5-[(5-phospho-beta-D-ribosylamino)methylideneamino]imidazole-4-carboxamide = 5-[(5-phospho-1-deoxy-D-ribulos-1-ylimino)methylamino]-1-(5-phospho-beta-D-ribosyl)imidazole-4-carboxamide [RHEA:15469]
Step 5 of 9: imidazole glycerol-phosphate synthase (EC 4.3.2.10). Genes: hisF (DFR38_11412, A0A318J6H0), hisF (DLM_3706, A0A3G9GHF1)
  5-[(5-phospho-1-deoxy-D-ribulos-1-ylimino)methylamino]-1-(5-phospho-beta-D-ribosyl)imidazole-4-carboxamide + L-glutamine = D-erythro-1-(imidazol-4-yl)glycerol 3-phosphate + 5-amino-1-(5-phospho-beta-D-ribosyl)imidazole-4-carboxamide + L-glutamate + H(+) [RHEA:24793]
Step 5 of 9: imidazole glycerol-phosphate synthase (EC 4.3.2.10); glutaminase (EC 3.5.1.2). Genes: hisH (DFR38_11414, A0A318J9T6), hisH (DLM_3708, A0A3G9GNH2)
  5-[(5-phospho-1-deoxy-D-ribulos-1-ylimino)methylamino]-1-(5-phospho-beta-D-ribosyl)imidazole-4-carboxamide + L-glutamine = D-erythro-1-(imidazol-4-yl)glycerol 3-phosphate + 5-amino-1-(5-phospho-beta-D-ribosyl)imidazole-4-carboxamide + L-glutamate + H(+) [RHEA:24793]
  L-glutamine + H2O = L-glutamate + NH4(+) [RHEA:15889]
Step 6 of 9: imidazoleglycerol-phosphate dehydratase (EC 4.2.1.19). Genes: hisB (DLM_3709, A0A0F3KPQ7), hisB (DFR38_11415, A0A318JT35)
  D-erythro-1-(imidazol-4-yl)glycerol 3-phosphate = 3-(imidazol-4-yl)-2-oxopropyl phosphate + H2O [RHEA:11040]
Step 7 of 9: histidinol-phosphate transaminase (EC 2.6.1.9). Genes: hisC (DFR38_11416, A0A318J8I0), hisC (DFR38_104243, A0A318JJZ6), hisC (DLM_3480, A0A3G9GGS4), hisC (DLM_3710, A0A3G9GIS6)
  L-histidinol phosphate + 2-oxoglutarate = 3-(imidazol-4-yl)-2-oxopropyl phosphate + L-glutamate [RHEA:23744]
Step 9 of 9: histidinol dehydrogenase (EC 1.1.1.23). Genes: hisD (DFR38_11417, A0A318J7J4), hisD (DLM_3712, A0A3G9GSH8)
  L-histidinol + 2 NAD(+) + H2O = L-histidine + 2 NADH + 3 H(+) [RHEA:20641]

Not placed at a step:
Other members. Genes: hisZ (DFR38_11211, A0A318JAR8), hisZ (DLM_0578, A0A3G9GBY2)

Pathway: L-histidine biosynthesis (amino-acid biosynthesis) in Aquitalea magnusonii.
